Organism: Elaeis guineensis
Source: MapMan bin assignment (PLAZA 5.0)

Component (4):
p5.00_sc00032_p0117, p5.00_sc00203_p0004, p5.00_sc00031_p0133, p5.00_sc00001_p0850

GTPase component (2):
p5.00_sc00004_p0279, p5.00_sc00100_p0015

MapMan bin: Protein biosynthesis > mRNA quality control > NMD Nonsense-Mediated Decay > eRF1-eRF3 aberrant mRNA detection complex
Identifier: 17.3.2.1
Parent bin: Protein biosynthesis > mRNA quality control > NMD Nonsense-Mediated Decay
Child terms with annotated genes: Protein biosynthesis > mRNA quality control > NMD Nonsense-Mediated Decay > eRF1-eRF3 aberrant mRNA detection complex > component eRF1 (4); Protein biosynthesis > mRNA quality control > NMD Nonsense-Mediated Decay > eRF1-eRF3 aberrant mRNA detection complex > GTPase component eRF3 (2)
